Urea degradation in Patulibacter medicamentivorans

Class: Nitrogen metabolism. Proteins placed by automatic annotation (unreviewed entries).

Sub-pathway: CO(2) and NH(3) from urea (urease route)
Step 1 of 1: urease (EC 3.5.1.5). Genes: ureC (PAI11_04720, H0E113), ureB (PAI11_04730, H0E114), ureA (PAI11_04770, H0E118)
  urea + 2 H2O + H(+) = hydrogencarbonate + 2 NH4(+) [RHEA:20557]
